A KEGG organism pathway
Organism: Candidatus Blochmanniella pennsylvanica (Prokaryotes > Bacteria > Enterobacteria > Blochmanniella)
Projected from a reference pathway through KEGG orthologs, so not all of it need apply to this organism.

[Reaction sequence 1]
1. GTP => 2,5-Diamino-6-(5-phospho-D-ribosylamino)pyrimidin-4(3H)-one. GTP + 4 H2O <=> Formate + 2,5-Diamino-6-(5-phospho-D-ribosylamino)pyrimidin-4(3H)-one + 2 Orthophosphate (R00425, EC 3.5.4.25). Catalysed by GTP cyclohydrolase II: ribA (BPEN_437).
2. 2,5-Diamino-6-(5-phospho-D-ribosylamino)pyrimidin-4(3H)-one => 5-Amino-6-(5'-phosphoribosylamino)uracil. 2,5-Diamino-6-(5-phospho-D-ribosylamino)pyrimidin-4(3H)-one + H2O <=> 5-Amino-6-(5'-phosphoribosylamino)uracil + Ammonia (R03459, EC 3.5.4.26). Catalysed by diaminohydroxyphosphoribosylaminopyrimidine deaminase / 5-amino-6-(5-phosphoribosylamino)uracil reductase: ribD (BPEN_240).
3. 5-Amino-6-(5'-phosphoribosylamino)uracil => 5-Amino-6-(5'-phospho-D-ribitylamino)uracil. 5-Amino-6-(5'-phospho-D-ribitylamino)uracil + NADP+ <=> 5-Amino-6-(5'-phosphoribosylamino)uracil + NADPH + H+ (R03458, EC 1.1.1.193). Catalysed by diaminohydroxyphosphoribosylaminopyrimidine deaminase / 5-amino-6-(5-phosphoribosylamino)uracil reductase: ribD.
4. 5-Amino-6-(5'-phospho-D-ribitylamino)uracil => 5-Amino-6-(1-D-ribitylamino)uracil. 5-Amino-6-(5'-phospho-D-ribitylamino)uracil + H2O <=> 5-Amino-6-(1-D-ribitylamino)uracil + Orthophosphate (R07280, EC 3.1.3.104). Catalysed by FMN hydrolase / 5-amino-6-(5-phospho-D-ribitylamino)uracil phosphatase: yigB (BPEN_599).
5. New starting compound: D-Ribulose 5-phosphate => L-3,4-Dihydroxybutan-2-one 4-phosphate. D-Ribulose 5-phosphate <=> L-3,4-Dihydroxybutan-2-one 4-phosphate + Formate (R07281, EC 4.1.99.12). Catalysed by 3,4-dihydroxy 2-butanone 4-phosphate synthase: ribB (BPEN_067).
6. 5-Amino-6-(1-D-ribitylamino)uracil + L-3,4-Dihydroxybutan-2-one 4-phosphate => 6,7-Dimethyl-8-(D-ribityl)lumazine. 5-Amino-6-(1-D-ribitylamino)uracil + L-3,4-Dihydroxybutan-2-one 4-phosphate <=> 6,7-Dimethyl-8-(D-ribityl)lumazine + 2 H2O + Orthophosphate (R04457, EC 2.5.1.78). Catalysed by 6,7-dimethyl-8-ribityllumazine synthase: ribH (BPEN_241).
7. 6,7-Dimethyl-8-(D-ribityl)lumazine => Riboflavin. 2 6,7-Dimethyl-8-(D-ribityl)lumazine <=> Riboflavin + 5-Amino-6-(1-D-ribitylamino)uracil (R00066, EC 2.5.1.9). Catalysed by riboflavin synthase: ribE (BPEN_377).
8. Riboflavin => FMN. ATP + Riboflavin <=> ADP + FMN (R00549, EC 2.7.1.26). Catalysed by riboflavin kinase / FMN adenylyltransferase: ribF (BPEN_121).
9. FMN => FAD. ATP + FMN <=> Diphosphate + FAD (R00161, EC 2.7.7.2). Catalysed by riboflavin kinase / FMN adenylyltransferase: ribF.

[Further reactions]
* FMN => Riboflavin. FMN + H2O <=> Riboflavin + Orthophosphate (R00548, EC 3.1.3.102). Catalysed by FMN hydrolase / 5-amino-6-(5-phospho-D-ribitylamino)uracil phosphatase: yigB.
* Dimethylallyl phosphate + Reduced FMN => Prenylated FMNH2. Dimethylallyl phosphate + Reduced FMN <=> Prenylated FMNH2 + Orthophosphate (R11225, EC 2.5.1.129). Catalysed by flavin prenyltransferase: ubiX (BPEN_386).

This pathway is Riboflavin metabolism - Candidatus Blochmanniella pennsylvanica.
KEGG pathway bpn00740
Class: Metabolism > Metabolism of cofactors and vitamins

[Modules complete in this genome]
* Riboflavin biosynthesis, plants and bacteria, GTP => riboflavin/FMN/FAD (M00125)
